A KEGG organism pathway
Organism: Gracilibacillus salinarum (Prokaryotes > Bacteria > Bacilli > Gracilibacillus)
Derived from the reference map by orthology, which does not show that the pathway is active here.

## Reaction sequence 1 (genes listed for only part of it)
1) GTP => Formamidopyrimidine nucleoside triphosphate. GTP + H2O <=> Formamidopyrimidine nucleoside triphosphate (R00428, EC 3.5.4.16). Catalysed by GTP cyclohydrolase IB: folE2 (MUN87_02120).
2) Formamidopyrimidine nucleoside triphosphate => 2,5-Diaminopyrimidine nucleoside triphosphate. Formamidopyrimidine nucleoside triphosphate + H2O <=> 2,5-Diaminopyrimidine nucleoside triphosphate + Formate (R05046, EC 3.5.4.16). Catalysed by GTP cyclohydrolase IB: folE2.
3) 2,5-Diaminopyrimidine nucleoside triphosphate <=> 2,5-Diamino-6-(5'-triphosphoryl-3',4'-trihydroxy-2'-oxopentyl)-amino-4-oxopyrimidine (R05048, EC 3.5.4.16). Catalysed by GTP cyclohydrolase IB: folE2.
4) 2,5-Diamino-6-(5'-triphosphoryl-3',4'-trihydroxy-2'-oxopentyl)-amino-4-oxopyrimidine => 7,8-Dihydroneopterin 3'-triphosphate. 7,8-Dihydroneopterin 3'-triphosphate + H2O <=> 2,5-Diamino-6-(5'-triphosphoryl-3',4'-trihydroxy-2'-oxopentyl)-amino-4-oxopyrimidine (R04639, EC 3.5.4.16). Catalysed by GTP cyclohydrolase IB: folE2.
5) 7,8-Dihydroneopterin 3'-triphosphate => Dihydroneopterin phosphate. Reaction R04638. No gene is listed for this step.
6) Dihydroneopterin phosphate => 7,8-Dihydroneopterin. Reaction R04621. No gene is listed for this step.
- Alternative to steps 5-6: 7,8-Dihydroneopterin 3'-triphosphate => 7,8-Dihydroneopterin. 7,8-Dihydroneopterin 3'-triphosphate + 3 H2O <=> 7,8-Dihydroneopterin + 3 Orthophosphate (R04620, EC 3.1.3.1). Catalysed by alkaline phosphatase: MUN87_11255, MUN87_13450.
7) 7,8-Dihydroneopterin => 6-(Hydroxymethyl)-7,8-dihydropterin. 7,8-Dihydroneopterin <=> Glycolaldehyde + 6-(Hydroxymethyl)-7,8-dihydropterin (R03504, EC 4.1.2.25). Catalysed by 7,8-dihydroneopterin aldolase/epimerase/oxygenase: folB (MUN87_14095).
8) 6-(Hydroxymethyl)-7,8-dihydropterin => 6-Hydroxymethyl-7,8-dihydropterin diphosphate. ATP + 6-(Hydroxymethyl)-7,8-dihydropterin <=> AMP + 6-Hydroxymethyl-7,8-dihydropterin diphosphate (R03503, EC 2.7.6.3). Catalysed by 2-amino-4-hydroxy-6-hydroxymethyldihydropteridine diphosphokinase: folK (MUN87_14100).
9) From the product of step 7: 6-(Hydroxymethyl)-7,8-dihydropterin => Dihydropteroate. 6-(Hydroxymethyl)-7,8-dihydropterin + 4-Aminobenzoate <=> Dihydropteroate + H2O (R03066, EC 2.5.1.15). Catalysed by dihydropteroate synthase: folP (MUN87_14090).
10) From the product of step 8: 6-Hydroxymethyl-7,8-dihydropterin diphosphate => Dihydropteroate. 6-Hydroxymethyl-7,8-dihydropterin diphosphate + 4-Aminobenzoate <=> Diphosphate + Dihydropteroate (R03067, EC 2.5.1.15). Catalysed by dihydropteroate synthase: folP.
11) Dihydropteroate => Dihydrofolate. ATP + Dihydropteroate + L-Glutamate <=> ADP + Orthophosphate + Dihydrofolate (R02237, EC 6.3.2.12, 6.3.2.17). Catalysed by dihydrofolate synthase / folylpolyglutamate synthase: MUN87_04530.
12) Dihydrofolate <=> Tetrahydrofolate. Tetrahydrofolate + NAD+ <=> Dihydrofolate + NADH + H+ (R00936, EC 1.5.1.3). Catalysed by dihydrofolate reductase: MUN87_02690. Alternatively: Tetrahydrofolate + NADP+ <=> Dihydrofolate + NADPH + H+ (R00939, EC 1.5.1.3). Catalysed by dihydrofolate reductase: MUN87_02690.

## Reaction sequence 2
1) GTP => Formamidopyrimidine nucleoside triphosphate. Reaction R00428 (folE2), as in step 1 of reaction sequence 1.
2) Formamidopyrimidine nucleoside triphosphate => 2,5-Diaminopyrimidine nucleoside triphosphate. Reaction R05046 (folE2), as in step 2 of reaction sequence 1.
3) 2,5-Diaminopyrimidine nucleoside triphosphate => 2,5-Diamino-6-(5'-triphosphoryl-3',4'-trihydroxy-2'-oxopentyl)-amino-4-oxopyrimidine. Reaction R05048 (folE2), as in step 3 of reaction sequence 1.
4) 2,5-Diamino-6-(5'-triphosphoryl-3',4'-trihydroxy-2'-oxopentyl)-amino-4-oxopyrimidine => 7,8-Dihydroneopterin 3'-triphosphate. Reaction R04639 (folE2), as in step 4 of reaction sequence 1.
5) 7,8-Dihydroneopterin 3'-triphosphate => 6-Carboxy-5,6,7,8-tetrahydropterin. 7,8-Dihydroneopterin 3'-triphosphate + H2O <=> 6-Carboxy-5,6,7,8-tetrahydropterin + Acetaldehyde + Triphosphate (R09959, EC 4.1.2.50). Catalysed by 6-pyruvoyltetrahydropterin/6-carboxytetrahydropterin synthase: queD (MUN87_05970).
6) 6-Carboxy-5,6,7,8-tetrahydropterin => 7-Carboxy-7-carbaguanine. 6-Carboxy-5,6,7,8-tetrahydropterin <=> 7-Carboxy-7-carbaguanine + Ammonia (R10002, EC 4.3.99.3). Catalysed by 7-carboxy-7-deazaguanine synthase: queE (MUN87_05965).
7) 7-Carboxy-7-carbaguanine => 7-Cyano-7-carbaguanine. 2 ATP + Ammonia + 7-Carboxy-7-carbaguanine <=> 2 AMP + 2 Diphosphate + 7-Cyano-7-carbaguanine (R09978, EC 6.3.4.20). Catalysed by 7-cyano-7-deazaguanine synthase: queC (MUN87_05975).
8) 7-Cyano-7-carbaguanine => 7-Aminomethyl-7-carbaguanine. 7-Aminomethyl-7-carbaguanine + 2 NADP+ <=> 7-Cyano-7-carbaguanine + 2 NADPH + 2 H+ (R07605, EC 1.7.1.13). Catalysed by 7-cyano-7-deazaguanine reductase: queF (MUN87_11170).

## Reaction sequence 3
1) GTP => (8S)-3',8-Cyclo-7,8-dihydroguanosine 5'-triphosphate. GTP + S-Adenosyl-L-methionine + Reduced acceptor <=> (8S)-3',8-Cyclo-7,8-dihydroguanosine 5'-triphosphate + 5'-Deoxyadenosine + L-Methionine + Acceptor (R09394, EC 4.1.99.22). Catalysed by GTP 3',8-cyclase: moaA (MUN87_22175).
2) (8S)-3',8-Cyclo-7,8-dihydroguanosine 5'-triphosphate => Precursor Z. (8S)-3',8-Cyclo-7,8-dihydroguanosine 5'-triphosphate + H2O <=> Precursor Z + Diphosphate (R11372, EC 4.6.1.17). Catalysed by cyclic pyranopterin monophosphate synthase: moaC (MUN87_17295).
3) Precursor Z => Molybdopterin. Precursor Z + 2 Thiocarboxy-[sulfur-carrier protein] <=> Molybdopterin + 2 Sulfur-carrier protein (R09395, EC 2.8.1.12). Catalysed by molybdopterin synthase catalytic subunit: MUN87_22190.
4) Molybdopterin => Adenylated molybdopterin. ATP + Molybdopterin <=> Diphosphate + Adenylated molybdopterin (R09726, EC 2.7.7.75). Catalysed by molybdopterin adenylyltransferase: MUN87_17290.
5) Adenylated molybdopterin => Molybdoenzyme molybdenum cofactor. Adenylated molybdopterin + Molybdate <=> Molybdoenzyme molybdenum cofactor + AMP + H2O (R09735, EC 2.10.1.1). Catalysed by molybdopterin molybdotransferase: MUN87_22185.

## Further reactions
- GTP => 2,5-Diamino-6-(5-phospho-D-ribosylamino)pyrimidin-4(3H)-one. GTP + 4 H2O <=> Formate + 2,5-Diamino-6-(5-phospho-D-ribosylamino)pyrimidin-4(3H)-one + 2 Orthophosphate (R00425, EC 3.5.4.25). Catalysed by 3,4-dihydroxy 2-butanone 4-phosphate synthase / GTP cyclohydrolase II: MUN87_16245.
- 7,8-Dihydroneopterin 3'-triphosphate => 6-Pyruvoyltetrahydropterin. 7,8-Dihydroneopterin 3'-triphosphate <=> 6-Pyruvoyltetrahydropterin + Triphosphate (R04286, EC 4.2.3.12). Catalysed by 6-pyruvoyltetrahydropterin/6-carboxytetrahydropterin synthase: queD.
- 7,8-Dihydroneopterin => 7,8-Dihydroxanthopterin. 7,8-Dihydroneopterin + Oxygen <=> 7,8-Dihydroxanthopterin + Formate + Glycolaldehyde (R11037, EC 1.13.11.81). Catalysed by 7,8-dihydroneopterin aldolase/epimerase/oxygenase: folB.
- 7,8-Dihydroneopterin <=> 7,8-Dihydromonapterin (R11073, EC 5.1.99.8). Catalysed by 7,8-dihydroneopterin aldolase/epimerase/oxygenase: folB.
- Dihydrofolate <=> Folate. Dihydrofolate + NAD+ <=> Folate + NADH + H+ (R02235, EC 1.5.1.3). Catalysed by dihydrofolate reductase: MUN87_02690.
- Folate => Tetrahydrofolate. Tetrahydrofolate + 2 NAD+ <=> Folate + 2 NADH + 2 H+ (R00937, EC 1.5.1.3). Catalysed by dihydrofolate reductase: MUN87_02690.
- Tetrahydrofolate <=> THF-L-glutamate. ATP + Tetrahydrofolate + L-Glutamate <=> ADP + Orthophosphate + THF-L-glutamate (R00942, EC 6.3.2.17). Catalysed by dihydrofolate synthase / folylpolyglutamate synthase: MUN87_04530.
- Folate => Tetrahydrofolate. Tetrahydrofolate + 2 NADP+ <=> Folate + 2 NADPH + 2 H+ (R00940, EC 1.5.1.3). Catalysed by dihydrofolate reductase: MUN87_02690.
- Dihydrofolate <=> Folate. Dihydrofolate + NADP+ <=> Folate + NADPH + H+ (R02236, EC 1.5.1.3). Catalysed by dihydrofolate reductase: MUN87_02690.
- 7,8-Dihydrobiopterin => Tetrahydrobiopterin. Tetrahydrobiopterin + NADP+ <=> 7,8-Dihydrobiopterin + NADPH + H+ (R11765, EC 1.5.1.3). Catalysed by dihydrofolate reductase: MUN87_02690.
- Molybdoenzyme molybdenum cofactor => Guanylyl molybdenum cofactor. Molybdoenzyme molybdenum cofactor + GTP <=> Guanylyl molybdenum cofactor + Diphosphate (R11581, EC 2.7.7.77). Catalysed by molybdenum cofactor guanylyltransferase: MUN87_22205.
- Molybdoenzyme molybdenum cofactor => Cytidylyl molybdenum cofactor. Molybdoenzyme molybdenum cofactor + CTP <=> Cytidylyl molybdenum cofactor + Diphosphate (R11582, EC 2.7.7.76). Catalysed by molybdenum cofactor cytidylyltransferase: MUN87_11340.
- Chorismate => 4-Amino-4-deoxychorismate. Chorismate + L-Glutamine <=> 4-Amino-4-deoxychorismate + L-Glutamate (R01716, EC 2.6.1.85). Catalysed by para-aminobenzoate synthetase component II: MUN87_21980; para-aminobenzoate synthetase / 4-amino-4-deoxychorismate lyase: pabB (MUN87_21975).
- 4-Amino-4-deoxychorismate => 4-Aminobenzoate. 4-Amino-4-deoxychorismate <=> 4-Aminobenzoate + Pyruvate (R05553, EC 4.1.3.38). Catalysed by para-aminobenzoate synthetase / 4-amino-4-deoxychorismate lyase: pabB.
- THF-polyglutamate <=> THF-polyglutamate. ATP + THF-polyglutamate(n) + L-Glutamate <=> ADP + Orthophosphate + THF-polyglutamate(n+1) (R04241, EC 6.3.2.17). Catalysed by dihydrofolate synthase / folylpolyglutamate synthase: MUN87_04530.

This pathway is Folate biosynthesis - Gracilibacillus salinarum.
KEGG pathway gsm00790
Class: Metabolism > Metabolism of cofactors and vitamins

## Modules complete in this genome
- Tetrahydrofolate biosynthesis, GTP => THF (M00126)
- Molybdenum cofactor biosynthesis, GTP => molybdenum cofactor (M00880)
- PreQ1 biosynthesis, GTP => 7-Aminomethyl-7-deazaguanine (M00988)
